Organism: Cardamine hirsuta
Source: MapMan bin assignment (PLAZA 5.0)

Genes assigned to this bin (16):
CARHR010760, CARHR023060, CARHR067960, CARHR069150, CARHR076910, CARHR084650, CARHR094950, CARHR105390, CARHR109020, CARHR124280, CARHR198080, CARHR198420, CARHR219360, CARHR219410, CARHR260460, CARHR273430

MapMan bin: Phytohormone action > signalling peptides > CRP (cysteine-rich-peptide) category > GASA/GAST-peptide activity > GASA-precursor polypeptide
Identifier: 11.10.2.1.1
Parent bin: Phytohormone action > signalling peptides > CRP (cysteine-rich-peptide) category > GASA/GAST-peptide activity
